AGORA2 Citrobacter rodentium ICC168: Inositol phosphate metabolism
Organism: Citrobacter rodentium ICC168
3 reactions and 1 gene.

1. Myo-Inositol 1-Phosphatase (MI1PP), EC 3.1.3.25
   Water + 1D-myo-inositol 1-phosphate(2-) -> myo-inositol + hydrogenphosphate  (cytosol)
   Genes: ROD_RS12240

2. Myo-Inositol 3-Phosphatase (MI3PP), EC 3.1.3.25
   Water + 1D-myo-inositol 3-phosphate(2-) -> myo-inositol + hydrogenphosphate  (cytosol)
   Genes: ROD_RS12240

3. Myo-Inositol 4-Phosphatase (MI4PP), EC 3.1.3.25
   Water + 1D-myo-inositol 4-phosphate(2-) -> myo-inositol + hydrogenphosphate  (cytosol)
   Genes: ROD_RS12240